Organism: Lysobacter soli. Proteins placed by automatic annotation (unreviewed entries).

Sub-pathway: menaquinol from 1,4-dihydroxy-2-naphthoate
Step 2 of 2: demethylmenaquinone methyltransferase (EC 2.1.1.163); 2-methoxy-6-polyprenyl-1,4-benzoquinol methylase (EC 2.1.1.201). Genes: ubiE (DX912_03870, A0A3D8VGW4)
  a 2-demethylmenaquinol + S-adenosyl-L-methionine = a menaquinol + S-adenosyl-L-homocysteine + H(+) [RHEA:42640]
  a 2-methoxy-6-(all-trans-polyprenyl)benzene-1,4-diol + S-adenosyl-L-methionine = a 5-methoxy-2-methyl-3-(all-trans-polyprenyl)benzene-1,4-diol + S-adenosyl-L-homocysteine + H(+) [RHEA:28286]

Pathway: menaquinone biosynthesis (quinol/quinone metabolism) in Lysobacter soli.
